One subsystem of 2780086.3 (emmamglass/ProbioticsAndWomensHealth), a genome-scale metabolic model of Sandaracinobacteroides hominis: 10 reactions and 58 genes.
The model file names no subsystems; reactions are grouped by the subsystem or pathway that their identifiers have in BiGG, VMH, KEGG or MetaCyc, so a group may be only a fragment of its pathway.
The model names genes by KEGG entries, such as sand:H3309_06805. These are probably homologs, not this organism's own genes.

reaction | equation | compartment | EC | gene rule | PMID
Butanoyl-CoA:oxygen 2-oxidoreductase | Butyryl-CoA + FAD <-> Crotonyl-CoA + FADH2 | cytosol | 1.3.3.6, 1.3.8.1, 1.3.99.- | sand:H3309_06805 or bof:FQV39_11685 or sand:H3309_13790 or reh:H16_B0752 or blas:BSY18_739 or rha:RHA1_ro10306 or bmb:BruAb1_1314 or brc:BCCGELA001_07325 or sand:H3309_13870 or rpa:RPA4798 or fnu:FN1424 or fre:Franean1_4497 or rpa:RPA1709 or ster:AOA14_03615 or blas:BSY18_3864 or rpa:RPA1708 or bme:BMEII0495 or sand:H3309_14440 or bbet:F8237_09150 or nor:FA702_10915 or brk:CWS35_35550 or rpa:RPA1710 or smaz:LH19_21310 | -
Probable Enoyl-Coa Hydratase/Isomerase | H2O + Crotonyl-CoA <-> (S)-3-Hydroxybutyryl-CoA | cytosol | 4.2.1.-, 4.2.1.17, 4.2.1.55 | dex:HWD60_13890 or stek:AXG53_18750 or bfw:B5J99_16795 or sand:H3309_15235 or sand:H3309_01265 or abai:IMCC26256_1198 or smic:SmB9_22580 or req:REQ_45120 or sand:H3309_07340 or lhk:LHK_01857 or sok:D0B54_07355 | -
Long-Chain-3-Hydroxyacyl-Coa Dehydrogenase | NAD + (S)-3-Hydroxybutyryl-CoA <-> NADH + H+ + Acetoacetyl-CoA | cytosol | 1.1.1.211, 1.1.1.35 | cbw:RR42_s3042 or sand:H3309_00850 or sand:H3309_07340 or ncb:C0V82_22830 | -
Acetyl-Coa C-Acyltransferase, Putative / 3-Ketoacyl-Coa Thiolase, Putative | 2 Acetyl-CoA <-> Acetoacetyl-CoA + CoA | cytosol | 2.3.1.9 | sand:H3309_08475 or sand:H3309_16855 or rpx:Rpdx1_4564 or axy:AXYL_04933 or sand:H3309_06395 or sand:H3309_07335 or sand:H3309_16270 or sand:H3309_16700 | -
(S)-3-Hydroxybutanoyl-CoA 3-epimerase | (S)-3-Hydroxybutyryl-CoA <-> (R)-3-Hydroxybutanoyl-CoA | cytosol | 5.1.2.3 | sand:H3309_07340 | -
Lauroyl-CoA:(acceptor) 2,3-oxidoreductase | (2E)-Dodecenoyl-CoA + FADH2 -> Lauroyl-CoA + FAD | cytosol | 1.3.3.6, 1.3.99.-, 1.3.99.13 | sand:H3309_06805 or bof:FQV39_11685 or sand:H3309_13790 or blas:BSY18_739 or rha:RHA1_ro10306 or brc:BCCGELA001_07325 or sand:H3309_13870 or rpa:RPA4798 or fre:Franean1_4497 or rpa:RPA1709 or ster:AOA14_03615 or blas:BSY18_3864 or rpa:RPA1708 or bme:BMEII0495 or sand:H3309_14440 or bbet:F8237_09150 or nor:FA702_10915 or brk:CWS35_35550 or rpa:RPA1710 or smaz:LH19_21310 | -
Octanoyl-CoA:oxygen 2-oxidoreductase | (2E)-Octenoyl-CoA + FADH2 -> Octanoyl-CoA + FAD | cytosol | 1.3.3.6, 1.3.99.-, 1.3.99.13 | sand:H3309_06805 or bof:FQV39_11685 or sand:H3309_13790 or blas:BSY18_739 or rha:RHA1_ro10306 or brc:BCCGELA001_07325 or sand:H3309_13870 or rpa:RPA4798 or fre:Franean1_4497 or rpa:RPA1709 or ster:AOA14_03615 or blas:BSY18_3864 or rpa:RPA1708 or bme:BMEII0495 or sand:H3309_14440 or bbet:F8237_09150 or nor:FA702_10915 or brk:CWS35_35550 or rpa:RPA1710 or smaz:LH19_21310 | -
Decanoyl-CoA:(acceptor) 2,3-oxidoreductase | (2E)-Decenoyl-CoA + FADH2 -> Decanoyl-CoA + FAD | cytosol | 1.3.3.6, 1.3.99.-, 1.3.99.13 | sand:H3309_06805 or bof:FQV39_11685 or sand:H3309_13790 or blas:BSY18_739 or rha:RHA1_ro10306 or brc:BCCGELA001_07325 or sand:H3309_13870 or rpa:RPA4798 or fre:Franean1_4497 or rpa:RPA1709 or ster:AOA14_03615 or blas:BSY18_3864 or rpa:RPA1708 or bme:BMEII0495 or sand:H3309_14440 or bbet:F8237_09150 or nor:FA702_10915 or brk:CWS35_35550 or rpa:RPA1710 or smaz:LH19_21310 | -
primary_alcohol:NAD+ oxidoreductase | 1-Alcohol + NAD <-> NADH + H+ + RCHO | cytosol | 1.1.1.1, 1.1.1.71 | xom:XOO1325 or bts:Btus_1061 or mmv:MYCMA_0521 or pca:Pcar_2506 or bxe:Bxe_C1266 or nre:BES08_26315 or ret:RHE_CH02474 or skr:BRX40_05535 | -
Aldehyde:NAD+ oxidoreductase | RCHO + H2O + NAD <-> Fatty acid + NADH + 2 H+ | cytosol | 1.2.1.3, 1.2.1.5 | sand:H3309_11305 or bxe:Bxe_A0172 or sld:T261_0279 or chel:AL346_08095 or sami:SAMIE_1019030 | -

Subsystem: Fatty Acid Degradation